7,8-dihydroneopterin triphosphate biosynthesis in Exophiala spinifera

Class: Cofactor biosynthesis. Proteins placed by automatic annotation (unreviewed entries).

Other members. Genes: PV08_02477 (A0A0D2C3I0)
